SECTM1
Organism: Homo sapiens
Evidence: text mining, prediction, high-throughput screens or automatic expansion of pathway diagrams; not curated as such by hand
Identifier: Q8WVN6
Protein name: Secreted and transmembrane protein 1

Text-mined or predicted regulation:
- NFKB1 complex induces transcription of SECTM1 [ExTRI; PMID 21749909]
- NFKB1+NFKB2 complex induces transcription of SECTM1 [ExTRI; PMID 21749909]
- NFKB1+REL complex induces transcription of SECTM1 [ExTRI; PMID 21749909]
- NFKB1+RELA complex induces transcription of SECTM1 [ExTRI; PMID 21749909]
- NFKB1+RELB complex induces transcription of SECTM1 [ExTRI; PMID 21749909]
- NFKB2 complex induces transcription of SECTM1 [ExTRI; PMID 21749909]
- NFKB2+REL complex induces transcription of SECTM1 [ExTRI; PMID 21749909]
- NFKB2+RELA complex induces transcription of SECTM1 [ExTRI; PMID 21749909]
- NFKB2+RELB complex induces transcription of SECTM1 [ExTRI; PMID 21749909]
- REL complex induces transcription of SECTM1 [ExTRI; PMID 21749909]
- RELA complex induces transcription of SECTM1 [ExTRI; PMID 21749909]
- RELA+RELB complex induces transcription of SECTM1 [ExTRI; PMID 21749909]
- RELB complex induces transcription of SECTM1 [ExTRI; PMID 21749909]
- REL+RELA complex induces transcription of SECTM1 [ExTRI; PMID 21749909]
- REL+RELB complex induces transcription of SECTM1 [ExTRI; PMID 21749909]
- Transcription factors without a cited paper, each regulates transcription of SECTM1: BACH1, BHLHE40, CREB3, E2F6, KLF5, MBD1, MYNN, NR2F6, PRDM14, SETDB1, STAT2, TFAP4, ZBTB7A, ZHX2, ZNF175, ZNF318, ZNF644 [ReMap, DoRothEA confidence D]; CTCF, EGR1, FOS, HNF4A, SOX2, TFAP2C, ZNF263 [PAZAR, DoRothEA confidence D]; ESR1 [ENCODE-proximal, PAZAR, DoRothEA confidence D]; HNF4G [ENCODE-proximal, ReMap, DoRothEA confidence D]; IRF1 [ARACNe-GTEx, ReMap, DoRothEA confidence C]; IRF9 [HOCOMOCO, ReMap, DoRothEA confidence C]; MAFF, MAFK, TCF4 [ENCODE-proximal]; SPI1 [ARACNe-GTEx, PAZAR, DoRothEA confidence D]; STAT1 [ARACNe-GTEx, ENCODE-proximal, PAZAR, DoRothEA confidence D]; ZEB1 [JASPAR, ReMap, DoRothEA confidence C]